Cell wall biosynthesis in Enterorhabdus mucosicola DSM 19490
Subsystem of AGORA2 Enterorhabdus mucosicola DSM 19490, a genome-scale metabolic model of Enterorhabdus mucosicola DSM 19490, version 2.01. It holds 56 reactions and 22 genes.

- N-Acetyl-beta-D-mannosaminyl-1,4-N-acetyl-D- glucosaminyldiphosphoundecaprenol + 45 CDPglycerol <-> 45 CMP + 45 proton + Prenol-45n teichoic acid in the cytosol. CDP-glycerol polyglycerophosphate glycerophosphotransferase, no gene assigned. MetaNetX MNXR28650.
- 45 D-alanine + 45 ATP + Prenol-45n teichoic acid -> 45 AMP + 45 Water + 45 Diphosphate + Prenol-45n teichoic acid-alanine substituted in the cytosol. D-alanine-polyphosphoribitol ligase, encoded by G503_RS13435 and G503_RS0103315 and G503_RS0103310 and G503_RS0103320. MetaNetX MNXR28649.
- Peptidoglycan polymer (n-1 subunits) + Prenol-45n teichoic acid-alanine substituted <-> glycerol teichoic acid (n=45), linked, D-ala substituted + Undecaprenyl phosphate in the cytosol. Teichoic acid D-alanine substituted export, encoded by unknown gene and G503_RS15925. MetaNetX MNXR28654.
- UDP-N-acetyl-alpha-D-glucosamine(2-) + Undecaprenyl phosphate -> UMP + Undecaprenyl diphospho N-acetyl-glucosamine in the cytosol. UDP-N-acetylglucosamine:undecaprenylphosphate N-acetylglucosamine -1-phosphate transferase (EC 2.7.8.33), encoded by G503_RS13475. MetaNetX MNXR81467.
- Water + 30 UDP-N-acetyl-D-galactosamine(2-) + 30 UDPglucose <-> minor teichoic acid (acetylgalactosamine glucose phosphate, n=30) + 30 UDP + 30 UMP in the cytosol. Minor teichoic acid synthesis (n=30), no gene assigned. MetaNetX MNXR84311.
- UDP-N-acetylmuramoyl-L-alanyl-gamma-D-glutamyl-L-lysyl-D-alanyl-D-alanine + Undecaprenyl phosphate -> Undecaprenyl-diphospho-N-acetylmuramoyl-L-alanyl-gamma-D-glutamyl-L-lysyl-D-alanyl-D-alanine + UMP in the cytosol. phospho-N-acetylmuramoyl-pentapeptide-transferase (gamma-glutamate) (EC 2.7.8.13), encoded by G503_RS0109785. MetaNetX MNXR55822.
- Undecaprenyl-diphospho-N-acetylmuramoyl-L-alanyl-gamma-D-glutamyl-L-lysyl-D-alanyl-D-alanine + UDP-N-acetyl-alpha-D-glucosamine(2-) -> proton + Undecaprenyl-diphospho-N-acetylmuramoyl-(N-acetylglucosamine)-L-alanyl-gamma-D-glutamyl-L-lysyl-D-alanyl-D-alanine + UDP in the cytosol. UDP-N-acetylglucosamine-N-acetylmuramyl-(pentapeptide)pyrophosphoryl-undecaprenol N-acetylglucosamine transferase (EC 2.4.1.227), encoded by G503_RS0109800. MetaNetX MNXR55984.
- ATP + Ammonium + Undecaprenyl-diphospho-N-acetylmuramoyl-(N-acetylglucosamine)-L-alanyl-gamma-D-glutamyl-L-lysyl-D-alanyl-D-alanine -> ADP + proton + hydrogenphosphate + Undecaprenyl-diphospho-N-acetylmuramoyl-(N-acetylglucosamine)-L-alanyl-D-isoglutaminyl-L-lysyl-D-alanyl-D-alanine in the cytosol. glutamine synthetase (uaaGgla) (EC 6.3.1.2), encoded by G503_RS0110820. MetaNetX MNXR83020.
- Undecaprenyl phosphate + UDP-N-acetylmuramoyl-L-alanyl-D-glutamyl-meso-2,6-diaminopimeloyl-D-alanyl-D-alanine -> Undecaprenyl-diphospho-N-acetylmuramoyl-L-alanyl-D-glutamyl-meso-2,6-diaminopimeloyl-D-alanyl-D-alanine + UMP in the cytosol. phospho-N-acetylmuramoyl-pentapeptide-transferase (meso-2,6-diaminopimelate) (EC 2.7.8.13), encoded by G503_RS0109785. MetaNetX MNXR4101.
- UDP-N-acetyl-alpha-D-glucosamine(2-) + Undecaprenyl-diphospho-N-acetylmuramoyl-L-alanyl-D-glutamyl-meso-2,6-diaminopimeloyl-D-alanyl-D-alanine -> proton + Undecaprenyl-diphospho-N-acetylmuramoyl-(N-acetylglucosamine)-L-ala-D-glu-meso-2,6-diaminopimeloyl-D-ala-D-ala + UDP in the cytosol. UDP-N-acetylglucosamine-N-acetylmuramyl-(pentapeptide)pyrophosphoryl-undecaprenol N-acetylglucosamine transferase (EC 2.4.1.227), encoded by G503_RS0109800. MetaNetX MNXR55985.
- ATP + Ammonium + Undecaprenyl-diphospho-N-acetylmuramoyl-(N-acetylglucosamine)-L-ala-D-glu-meso-2,6-diaminopimeloyl-D-ala-D-ala -> ADP + proton + hydrogenphosphate + Undecaprenyl-diphospho-N-acetylmuramoyl-(N-acetylglucosamine)-L-alanyl-D-glutaminyl-meso-2,6-diaminopimeloyl-D-alanyl-D-alanine in the cytosol. glutamine synthetase (uaagmda) (EC 6.3.1.2), encoded by G503_RS0110820. MetaNetX MNXR83021.
- Peptidoglycan polymer (n-1 subunits) + proton + Undecaprenyl-diphospho-N-acetylmuramoyl-(N-acetylglucosamine)-L-ala-D-glu-meso-2,6-diaminopimeloyl-D-ala-D-ala -> Peptidoglycan polymer (n subunits) + Carbon dioxide + Undecaprenyl diphosphate in the cytosol. Peptidoglycan subunit synthesis, encoded by G503_RS14850. MetaNetX MNXR67415.
- Water + Undecaprenyl diphosphate -> proton + hydrogenphosphate + Undecaprenyl phosphate in the cytosol. undecaprenyl-diphosphatase (EC 3.6.1.27), encoded by G503_RS0104790. MetaNetX MNXR55989.
- Peptidoglycan polymer (n-1 subunits) + Prenol-45n teichoic acid-glucose substituted <-> glycerol teichoic acid (n=45), linked, glucose substituted + Undecaprenyl phosphate in the cytosol. Teichoic acid glucose substituted export, encoded by unknown gene and G503_RS15925. MetaNetX MNXR28653.
- Peptidoglycan polymer (n-1 subunits) + Prenol-45n teichoic acid <-> glycerol teichoic acid (n=45), linked, unsubstituted + Undecaprenyl phosphate in the cytosol. Teichoic acid unsubstituted export, encoded by unknown gene and G503_RS15925. MetaNetX MNXR28652.
- Prenol-45n teichoic acid + 45 UDPglucose <-> 45 proton + Prenol-45n teichoic acid-glucose substituted + 45 UDP in the cytosol. Polyglycerol-phosphate alpha-glucosyltransferase, no gene assigned. MetaNetX MNXR80491.
- Acetyl-CoA + D-Glucosamine 1-phosphate -> N-Acetyl-D-glucosamine 1-phosphate + Coenzyme A + proton in the cytosol. glucosamine-1-phosphate N-acetyltransferase (EC 2.3.1.157), encoded by G503_RS0105985 and G503_RS0105985. MetaNetX MNXR2417.
- ATP + Ammonium + Undecaprenyl-diphospho-N-acetylmuramoyl-(N-acetylglucosamine)-L-alanyl-D-glutamyl-L-lysyl-D-alanyl-D-alanine -> ADP + proton + hydrogenphosphate + Undecaprenyl-diphospho-N-acetylmuramoyl-(N-acetylglucosamine)-L-alanyl-D-glutaminyl-L-lysyl-D-alanyl-D-alanine in the cytosol. glutamine synthetase (uaaAgld) (EC 6.3.1.2), encoded by G503_RS0110820. MetaNetX MNXR83019.
- Glycerol 3-phosphate + fa6coa,Iso-C16:0 CoA Isohexadecanoyl-CoA <-> 1-hexadecanoyl-sn-glycerol 3-phosphate + Coenzyme A in the cytosol. Hexadecanoyl(palmitoyl)-glycerol-3-phosphate O-acyltransferase, encoded by G503_RS0107845 and G503_RS0107945. MetaNetX MNXR80496.
- 1,2-Diisoheptadecanoyl-sn-glycerol + UDPglucose <-> proton + Monoglucosyl-1,2 diisoheptadecanoylglycerol + UDP in the cytosol. isoheptadecanoyl-UDP-glucosyltransferase (monoglucosyl), no gene assigned. MetaNetX MNXR80528.
- Monoglucosyl-1,2 diisoheptadecanoylglycerol + UDPglucose <-> Diglucosyl-1,2 diisoheptadecanoylglycerol + proton + UDP in the cytosol. isoheptadecanoyl-UDP-glucosyltransferase (diglucosyl), no gene assigned. MetaNetX MNXR80519.
- 24 CDPglycerol + Diglucosyl-1,2 diisoheptadecanoylglycerol <-> 24 CMP + 24 proton + Isoheptadecanoyllipoteichoic acid (n=24), linked, unsubstituted in the cytosol. isoheptadecanoyl-lipoteichoic acid synthesis (n=24), linked, unsubstituted (EC 2.7.8.12), no gene assigned. MetaNetX MNXR28749.
- Isoheptadecanoyllipoteichoic acid (n=24), linked, unsubstituted + 24 UDPglucose <-> 24 proton + Isoheptadecanoyllipoteichoic acid (n=24), linked, glucose substituted + 24 UDP in the cytosol. Isoheptadecanoyl-lipoteichoic acid synthesis n=24 linked glucose substituted, no gene assigned. MetaNetX MNXR80537.
- 24 D-alanine + 24 ATP + Isoheptadecanoyllipoteichoic acid (n=24), linked, unsubstituted -> 24 AMP + 24 Water + Isoheptadecanoyllipoteichoic acid (n=24), linked, D-alanine substituted + 24 Diphosphate in the cytosol. Isoheptadecanoyl-lipoteichoic acid synthesis n=24 unlinked D-alanine substituted, encoded by G503_RS0103310. MetaNetX MNXR28776.
- Isoheptadecanoyllipoteichoic acid (n=24), linked, unsubstituted + 24 UDP-N-acetyl-alpha-D-glucosamine(2-) <-> 24 proton + Isoheptadecanoyllipoteichoic acid (n=24), linked, N-acetyl-D-glucosamine + 24 UDP in the cytosol. isoheptadecanoyl-lipoteichoic acid synthesis (n=24), linked, N-acetylglucosamine substituted (EC 2.7.8.-), encoded by G503_RS13475. MetaNetX MNXR67457.
- D-Glucosamine 1-phosphate <-> D-Glucosamine 6-phosphate in the cytosol. phosphoglucosamine mutase (EC 5.4.2.10), encoded by G503_RS0101055 or G503_RS0100265. MetaNetX MNXR4183.
- Glycerol 3-phosphate + Stearoyl-CoA (n-C18:0CoA) -> 1-octadecanoyl-sn-glycerol 3-phosphate + Coenzyme A in the cytosol. Stearoyl-glycerol-3-phosphate O-acyltransferase, encoded by G503_RS0107845 and G503_RS0107945. MetaNetX MNXR92341.
- 1,2-Diacyl-sn-glycerol (dioctadecanoyl, n-C18:0) + UDPglucose -> proton + Monoglucosyl-1,2 distearoylglycerol + UDP in the cytosol. Stearoyl-UDP-glucosyltransferase monoglucosyl, no gene assigned. MetaNetX MNXR94335.
- Monoglucosyl-1,2 distearoylglycerol + UDPglucose -> Diglucosyl-1,2 distearoylglycerol + proton + UDP in the cytosol. Stearoyl-UDP-glucosyltransferase diglucosyl, no gene assigned. MetaNetX MNXR80518.
- 24 CDPglycerol + Diglucosyl-1,2 distearoylglycerol <-> 24 CMP + 24 proton + Stearoyllipoteichoic acid (n=24), linked, unsubstituted in the cytosol. stearoyl-lipoteichoic acid synthesis (n=24), linked, unsubstituted (EC 2.7.8.12), no gene assigned. MetaNetX MNXR28748.
- Stearoyllipoteichoic acid (n=24), linked, unsubstituted + 24 UDPglucose <-> 24 proton + Stearoyllipoteichoic acid (n=24), linked, glucose substituted + 24 UDP in the cytosol. Stearoyl-lipoteichoic acsd synthesis n=24 linked glucose substituted, no gene assigned. MetaNetX MNXR80536.
- 24 D-alanine + 24 ATP + Stearoyllipoteichoic acid (n=24), linked, unsubstituted -> 24 AMP + 24 Water + 24 Diphosphate + Stearoyllipoteichoic acid (n=24), linked, D-alanine substituted in the cytosol. Stearoyl-lipoteichoic acid synthesis n=24 unlinked D-alanine substituted, encoded by G503_RS0103310. MetaNetX MNXR28775.
- Stearoyllipoteichoic acid (n=24), linked, unsubstituted + 24 UDP-N-acetyl-alpha-D-glucosamine(2-) <-> 24 proton + Stearoyllipoteichoic acid (n=24), linked, N-acetyl-D-glucosamine + 24 UDP in the cytosol. stearoyl-lipoteichoic acid synthesis (n=24), linked, N-acetylglucosamine substituted (EC 2.7.8.-), encoded by G503_RS13475. MetaNetX MNXR67456.
- Glycerol 3-phosphate + Tetradecanoyl-CoA (n-C14:0CoA) <-> 1-tetradecanoyl-sn-glycerol 3-phosphate + Coenzyme A in the cytosol. Tetradecanoyl-CoA(myristoyl)-glycerol-3-phosphate O-acyltransferase, encoded by G503_RS0107945 and G503_RS0107845. MetaNetX MNXR28660.
- 24 CDPglycerol + Diglucosyl-1,2 dianteisoheptadecanoylglycerol <-> Anteisoheptadecanoyllipoteichoic acid (n=24), linked, unsubstituted + 24 CMP + 24 proton in the cytosol. anteisoheptadecanoyl-lipoteichoic acid synthesis (n=24), linked, unsubstituted (EC 2.7.8.12), no gene assigned. MetaNetX MNXR28750.
- Anteisoheptadecanoyllipoteichoic acid (n=24), linked, unsubstituted + 24 UDPglucose <-> Anteisoheptadecanoyllipoteichoic acid (n=24), linked, glucose substituted + 24 proton + 24 UDP in the cytosol. Anteisoheptadecanoyl-lipoteichoic acid synthesis n=24 linked glucose substituted, no gene assigned. MetaNetX MNXR80538.
- Anteisoheptadecanoyllipoteichoic acid (n=24), linked, unsubstituted + 24 D-alanine + 24 ATP -> Anteisoheptadecanoyllipoteichoic acid (n=24), linked, D-alanine substituted + 24 AMP + 24 Water + 24 Diphosphate in the cytosol. Anteisoheptadecanoyl-lipoteichoic acid synthesis n=24 unlinked D-alanine substituted, encoded by G503_RS0103310. MetaNetX MNXR28777.
- Anteisoheptadecanoyllipoteichoic acid (n=24), linked, unsubstituted + 24 UDP-N-acetyl-alpha-D-glucosamine(2-) <-> Anteisoheptadecanoyllipoteichoic acid (n=24), linked, N-acetyl-D-glucosamine + 24 proton + 24 UDP in the cytosol. anteisoheptadecanoyl-lipoteichoic acid synthesis (n=24), linked, N-acetylglucosamine substituted (EC 2.7.8.-), encoded by G503_RS13475. MetaNetX MNXR67458.
- 24 D-alanine + 24 ATP + Myristoyllipoteichoic acid (n=24), linked, unsubstituted -> 24 AMP + 24 Water + Myristoyllipoteichoic acid (n=24), linked, D-alanine substituted + 24 Diphosphate in the cytosol. Myristoyl-lipoteichoic acid synthesis n=24 unlinked D-alanine substituted, encoded by G503_RS0103310. MetaNetX MNXR94336.
- 24 D-alanine + 24 ATP + Palmitoyllipoteichoic acid (n=24), linked, unsubstituted -> 24 AMP + 24 Water + Palmitoyllipoteichoic acid (n=24), linked, D-alanine substituted + 24 Diphosphate in the cytosol. Palmitoyl-lipoteichoic acid synthesis n=24 unlinked D-alanine substituted, encoded by G503_RS0103310. MetaNetX MNXR28773.
- Anteisopentadecanoyllipoteichoic acid (n=24), linked, unsubstituted + 24 D-alanine + 24 ATP -> Anteisopentadecanoyllipoteichoic acid (n=24), linked, D-alanine substituted + 24 AMP + 24 Water + 24 Diphosphate in the cytosol. Anteisopentadecanoyl-lipoteichoic acid synthesis n=24 unlinked D-alanine substituted, encoded by G503_RS0103310. MetaNetX MNXR80543.
- 24 D-alanine + 24 ATP + Isotetradecanoyllipoteichoic acid (n=24), linked, unsubstituted -> 24 AMP + 24 Water + Isotetradecanoyllipoteichoic acid (n=24), linked, D-alanine substituted + 24 Diphosphate in the cytosol. Isotetradecanoyl-lipoteichoic acid synthesis n=24 unlinked D-alanine substituted, encoded by G503_RS0103310. MetaNetX MNXR28778.
- 24 D-alanine + 24 ATP + Isopentadecanoyllipoteichoic acid (n=24), linked, unsubstituted -> 24 AMP + 24 Water + Isopentadecanoyllipoteichoic acid (n=24), linked, D-alanine substituted + 24 Diphosphate in the cytosol. Isopentadecanoyl-lipoteichoic acid synthesis n=24 unlinked D-alanine substituted, encoded by G503_RS0103310. MetaNetX MNXR28779.
- 24 D-alanine + 24 ATP + Isohexadecanoyllipoteichoic acid (n=24), linked, unsubstituted -> 24 AMP + 24 Water + Isohexadecanoyllipoteichoic acid (n=24), linked, D-alanine substituted + 24 Diphosphate in the cytosol. Isohexadecanoyl-lipoteichoic acid synthesis n=24 unlinked D-alanine substituted, encoded by G503_RS0103310. MetaNetX MNXR28781.
- Myristoyllipoteichoic acid (n=24), linked, unsubstituted + 24 UDP-N-acetyl-alpha-D-glucosamine(2-) <-> 24 proton + Myristoyllipoteichoic acid (n=24), linked, N-acetyl-D-glucosamine + 24 UDP in the cytosol. myristoyl-lipoteichoic acid synthesis (n=24), linked, N-acetylglucosamine substituted (EC 2.7.8.-), encoded by G503_RS13475. MetaNetX MNXR67455.
- Palmitoyllipoteichoic acid (n=24), linked, unsubstituted + 24 UDP-N-acetyl-alpha-D-glucosamine(2-) <-> 24 proton + Palmitoyllipoteichoic acid (n=24), linked, N-acetyl-D-glucosamine + 24 UDP in the cytosol. palmitoyl-lipoteichoic acid synthesis (n=24), linked, N-acetylglucosamine substituted (EC 2.7.8.-), encoded by G503_RS13475. MetaNetX MNXR67454.
- Anteisopentadecanoyllipoteichoic acid (n=24), linked, unsubstituted + 24 UDP-N-acetyl-alpha-D-glucosamine(2-) <-> Anteisopentadecanoyllipoteichoic acid (n=24), linked, N-acetyl-D-glucosamine + 24 proton + 24 UDP in the cytosol. anteisopentadecanoyl-lipoteichoic acid synthesis (n=24), linked, N-acetylglucosamine substituted (EC 2.7.8.-), encoded by G503_RS13475. MetaNetX MNXR67461.
- Isotetradecanoyllipoteichoic acid (n=24), linked, unsubstituted + 24 UDP-N-acetyl-alpha-D-glucosamine(2-) <-> 24 proton + Isotetradecanoyllipoteichoic acid (n=24), linked, N-acetyl-D-glucosamine + 24 UDP in the cytosol. isotetradecanoyl-lipoteichoic acid synthesis (n=24), linked, N-acetylglucosamine substituted (EC 2.7.8.-), encoded by G503_RS13475. MetaNetX MNXR67459.
- Isopentadecanoyllipoteichoic acid (n=24), linked, unsubstituted + 24 UDP-N-acetyl-alpha-D-glucosamine(2-) <-> 24 proton + Isopentadecanoyllipoteichoic acid (n=24), linked, N-acetyl-D-glucosamine + 24 UDP in the cytosol. isopentadecanoyl-lipoteichoic acid synthesis (n=24), linked, N-acetylglucosamine substituted (EC 2.7.8.-), encoded by G503_RS13475. MetaNetX MNXR67460.
- Isohexadecanoyllipoteichoic acid (n=24), linked, unsubstituted + 24 UDP-N-acetyl-alpha-D-glucosamine(2-) <-> 24 proton + Isohexadecanoyllipoteichoic acid (n=24), linked, N-acetyl-D-glucosamine + 24 UDP in the cytosol. isohexadecanoyl-lipoteichoic acid synthesis (n=24), linked, N-acetylglucosamine substituted (EC 2.7.8.-), encoded by G503_RS13475. MetaNetX MNXR67462.
- proton + Nicotinamide adenine dinucleotide phosphate - reduced + UDP-N-acetyl-3-O-(1-carboxyvinyl)-D-glucosamine -> Nicotinamide adenine dinucleotide phosphate + UDP-N-acetylmuramate in the cytosol. UDP-N-acetylenolpyruvoylglucosamine reductase (EC 1.1.1.158), encoded by G503_RS0109810 or G503_RS0100820. MetaNetX MNXR55988.
- L-alanine + ATP + UDP-N-acetylmuramate -> ADP + proton + hydrogenphosphate + UDP-N-acetylmuramoyl-L-alanine in the cytosol. UDP-N-acetylmuramoyl-L-alanine synthetase (EC 6.3.2.8), encoded by G503_RS0109805. MetaNetX MNXR55986.
- ATP + D-Glutamate + UDP-N-acetylmuramoyl-L-alanine -> ADP + proton + hydrogenphosphate + UDP-N-acetylmuramoyl-L-alanyl-D-glutamate in the cytosol. UDP-N-acetylmuramoyl-L-alanyl-D-glutamate synthetase (EC 6.3.2.9), encoded by G503_RS0109790. MetaNetX MNXR5205.
- meso-2,6-Diaminoheptanedioate + ATP + UDP-N-acetylmuramoyl-L-alanyl-D-glutamate -> ADP + proton + hydrogenphosphate + UDP-N-acetylmuramoyl-L-alanyl-D-gamma-glutamyl-meso-2,6-diaminopimelate in the cytosol. UDP-N-acetylmuramoyl-L-alanyl-D-glutamyl-meso-2,6-diaminopimelate synthetase (EC 6.3.2.13), encoded by G503_RS0109775. MetaNetX MNXR5186.
- D-Alanyl-D-alanine + ATP + UDP-N-acetylmuramoyl-L-alanyl-D-gamma-glutamyl-meso-2,6-diaminopimelate -> ADP + proton + hydrogenphosphate + UDP-N-acetylmuramoyl-L-alanyl-D-glutamyl-meso-2,6-diaminopimeloyl-D-alanyl-D-alanine in the cytosol. UDP-N-acetylmuramoyl-L-alanyl-D-glutamyl-meso-2,6-diaminopimeloyl-D-alanyl-D-alanine synthetase (EC 6.3.2.15), no gene assigned. MetaNetX MNXR5251.
- Farnesyl diphosphate + 8 Isopentenyl diphosphate -> 8 Diphosphate + Undecaprenyl diphosphate in the cytosol. Undecaprenyl diphosphate synthase (EC 2.5.1.31), encoded by G503_RS0112395. MetaNetX MNXR55990.